Target: Pyroxd2
Organism: Mus musculus (translated from human by orthology)
Evidence: text mining, prediction, high-throughput screens or automatic expansion of pathway diagrams; not curated as such by hand
Identifier: Q3U4I7
Protein name: Pyridine nucleotide-disulfide oxidoreductase domain-containing protein 2

Text-mined or predicted regulation:
1. Transcription factors without a cited paper, each regulates transcription of Pyroxd2: Ctcf, Egr1, Esr1, Ets1, Fos, Foxa1, Gata2, Mitf, Prdm14 [PAZAR, DoRothEA confidence D]; Elf5 [HOCOMOCO, ReMap, DoRothEA confidence C]; Myod1, Nr5a2, Zc3h8 [ReMap, DoRothEA confidence D]; Sox2 [HOCOMOCO, PAZAR, DoRothEA confidence C]; Tfap2c [ENCODE-proximal, HOCOMOCO, JASPAR, PAZAR, DoRothEA confidence C]